Path2Models BMID000000141515: Glycerophospholipid metabolism
Organism: Vulcanisaeta distributa (strain DSM 14429 / JCM 11212 / NBRC 100878 / IC-017)
8 reactions and 7 genes.
The model assigns no subsystems; reactions are grouped by the KEGG pathway of their KEGG reaction, so a group may be only a fragment of its pathway. Arrows are two-way because the pipeline did not curate directions.

reaction | equation | compartment | EC | gene rule | PMID
MNXR2803_i: sn-Glycero-3-phosphoethanolamine glycerophosphohydrolase | H2O + sn-glycero-3-phosphoethanolamine zwitterion <-> H(+) + ethanolamine + sn-glycerol 3-phosphate(2-) | intracellular | 3.1.4.2, 3.1.4.46 | VDIS_RS07370 [Vdis_1498] | -
MNXR55514_i: sn-Glycerol-3-phosphate:(acceptor) 2-oxidoreductase | H(+) + sn-glycerol 3-phosphate(2-) + FAD <-> H(+) + FADH2 + glycerone phosphate | intracellular | 1.1.5.3, 1.1.99.5 | VDIS_RS01325 [Vdis_0270] or VDIS_RS07375 [Vdis_1499] | -
MNXR6571_i: sn-Glycerol-1-phosphate:NADP 2-oxidoreductase | H(+) + NADPH + glycerone phosphate <-> sn-glycerol 1-phosphate(2-) + NADP(+) | intracellular | 1.1.1.261 | MetaCyc_GHT7_2415_MONOMER | -
MNXR57044_i: Geranylgeranyl diphosphate:sn-glyceryl phosphate geranylgeranyltransferase | diphosphate(3-) + sn-3-O-(geranylgeranyl)glycerol 1-phosphate(2-) <-> sn-glycerol 1-phosphate(2-) + Geranylgeranyl diphosphate | intracellular | 2.5.1.41 | MetaCyc_GHT7_782_MONOMER | -
MNXR57045_i: Geranylgeranyl diphosphate:sn-3-O-(geranylgeranyl)glycerol 1-phosphate geranylgeranyltransferase | Geranylgeranyl diphosphate + sn-3-O-(geranylgeranyl)glycerol 1-phosphate(2-) <-> diphosphate(3-) + 2,3-bis-O-(geranylgeranyl)glycerol 1-phosphate(2-) | intracellular | 2.5.1.42 | MetaCyc_GHT7_358_MONOMER | -
MNXR1091_i: CTP:2,3-bis-O-(geranylgeranyl)-sn-glycerol-1-phosphate cytidylyltransferase | H(+) + diphosphate(3-) + CDP-2,3-bis-O-(geranylgeranyl)-sn-glycerol <-> H(+) + 2,3-bis-O-(geranylgeranyl)glycerol 1-phosphate(2-) + CTP(3-) | intracellular | 2.7.7.67 | - | -
MNXR2802_i: sn-Glycero-3-phosphocholine glycerophosphohydrolase | H2O + L-alpha-glycerophosphocholine <-> H(+) + sn-glycerol 3-phosphate(2-) + choline | intracellular | 3.1.4.2, 3.1.4.46 | VDIS_RS07370 [Vdis_1498] | -
MNXR1099_i: CDP-diacylglycerol:sn-glycerol-3-phosphate 3-phosphatidyltransferase | H(+) + CMP + 3-(3-sn-phosphatidyl)-sn-glycerol 1-phosphate <-> a CDP-diacylglycerol + sn-glycerol 3-phosphate(2-) | intracellular | 2.7.8.5 | VDIS_RS09060 [Vdis_1838] | -